A KEGG organism pathway
Organism: Prochlorococcus sp. MIT 0604 (Prokaryotes > Bacteria > Cyanobacteriota > Prochlorococcus)
Genes are placed on KEGG's reference pathway by orthology. The organism may not use every step.

Reaction sequence 1
1. GDP-mannose => GDP-4-dehydro-6-deoxy-D-mannose. GDP-mannose <=> GDP-4-dehydro-6-deoxy-D-mannose + H2O (R00888, EC 4.2.1.47). Catalysed by GDPmannose 4,6-dehydratase: EW14_1478.
2. GDP-4-dehydro-6-deoxy-D-mannose => GDP-L-fucose. GDP-L-fucose + NADP+ <=> GDP-4-dehydro-6-deoxy-D-mannose + NADPH + H+ (R05692, EC 1.1.1.271). Catalysed by GDP-L-fucose synthase: EW14_1479.

Reaction sequence 2 (genes listed for only part of it)
1. D-Glucose 1-phosphate => dTDP-glucose. dTTP + D-Glucose 1-phosphate <=> Diphosphate + dTDP-glucose (R02328, EC 2.7.7.24). Catalysed by glucose-1-phosphate thymidylyltransferase: EW14_1459.
2. dTDP-glucose => dTDP-4-oxo-6-deoxy-D-glucose. dTDP-glucose <=> dTDP-4-oxo-6-deoxy-D-glucose + H2O (R06513, EC 4.2.1.46). Catalysed by dTDP-glucose 4,6-dehydratase: EW14_1458.
3. dTDP-4-oxo-6-deoxy-D-glucose => dTDP-4-dehydro-beta-L-rhamnose. Reaction R06514. No gene is listed for this step.
4. dTDP-4-dehydro-beta-L-rhamnose => dTDP-L-rhamnose. Reaction R02777. No gene is listed for this step.

Reaction sequence 3 (genes listed for only part of it)
1. Sedoheptulose 7-phosphate <=> D-glycero-alpha-D-manno-Heptose 7-phosphate (R09769, EC 5.3.1.28). Catalysed by D-sedoheptulose 7-phosphate isomerase: EW14_1457.
2. D-glycero-alpha-D-manno-Heptose 7-phosphate => D-glycero-alpha-D-manno-Heptose 1,7-bisphosphate. D-glycero-alpha-D-manno-Heptose 7-phosphate + ATP <=> D-glycero-alpha-D-manno-Heptose 1,7-bisphosphate + ADP (R09770, EC 2.7.1.168). Catalysed by D-glycero-alpha-D-manno-heptose-7-phosphate kinase: EW14_1456.
3. D-glycero-alpha-D-manno-Heptose 1,7-bisphosphate => D-glycero-alpha-D-manno-Heptose 1-phosphate. Reaction R09771. No gene is listed for this step.
4. D-glycero-alpha-D-manno-Heptose 1-phosphate => GDP-D-glycero-alpha-D-manno-heptose. Reaction R09772. No gene is listed for this step.

Reaction sequence 4 (genes listed for only part of it)
1. UDP-N-acetyl-alpha-D-glucosamine => UDP-N-acetyl-2-amino-2-deoxy-D-glucuronate. UDP-N-acetyl-alpha-D-glucosamine + 2 NAD+ + H2O <=> UDP-N-acetyl-2-amino-2-deoxy-D-glucuronate + 2 NADH + 2 H+ (R00421, EC 1.1.1.136). Catalysed by UDP-N-acetyl-D-glucosamine/UDP-N-acetyl-D-galactosamine dehydrogenase: EW14_1465.
2. UDP-N-acetyl-2-amino-2-deoxy-D-glucuronate <=> UDP-N-acetyl-D-galactosaminuronic acid. Reaction R08706. No gene is listed for this step.
3. From the substrate of step 1: UDP-N-acetyl-alpha-D-glucosamine => UDP-N-acetyl-D-galactosamine. Reaction R00418. No gene is listed for this step.
4. UDP-N-acetyl-D-galactosamine => UDP-N-acetyl-D-galactosaminuronic acid. UDP-N-acetyl-D-galactosamine + 2 NAD+ + H2O <=> UDP-N-acetyl-D-galactosaminuronic acid + 2 NADH + 2 H+ (R06894, EC 1.1.1.-). Catalysed by UDP-N-acetyl-D-glucosamine/UDP-N-acetyl-D-galactosamine dehydrogenase: EW14_1465.

Further reactions
  UDP-N-acetyl-alpha-D-glucosamine => UDP-2-acetamido-2,6-dideoxy-beta-L-arabino-hexos-4-ulose. UDP-N-acetyl-alpha-D-glucosamine <=> UDP-2-acetamido-2,6-dideoxy-beta-L-arabino-hexos-4-ulose + H2O (R09697, EC 4.2.1.115). Catalysed by UDP-N-acetylglucosamine 4,6-dehydratase: EW14_1498.
  UDP-glucose => UDP-glucuronate. UDP-glucose + H2O + 2 NAD+ <=> UDP-glucuronate + 2 NADH + 2 H+ (R00286, EC 1.1.1.22). Catalysed by UDPglucose 6-dehydrogenase: EW14_1446.
  Sedoheptulose 7-phosphate <=> D-glycero-beta-D-manno-Heptose 7-phosphate (R05645, EC 5.3.1.28). Catalysed by D-sedoheptulose 7-phosphate isomerase: EW14_1457.
  D-Mannose 1-phosphate <=> GDP-mannose. GTP + D-Mannose 1-phosphate <=> Diphosphate + GDP-mannose (R00885, EC 2.7.7.13). Catalysed by mannose-1-phosphate guanylyltransferase: EW14_1476.
  D-Glucose 1-phosphate <=> UDP-glucose. UTP + D-Glucose 1-phosphate <=> Diphosphate + UDP-glucose (R00289, EC 2.7.7.9). Catalysed by UTP---glucose-1-phosphate uridylyltransferase: EW14_0194.
  N-Acetyl-alpha-D-glucosamine 1-phosphate => UDP-N-acetyl-alpha-D-glucosamine. UTP + N-Acetyl-alpha-D-glucosamine 1-phosphate <=> Diphosphate + UDP-N-acetyl-alpha-D-glucosamine (R00416, EC 2.7.7.23). Catalysed by bifunctional UDP-N-acetylglucosamine pyrophosphorylase / glucosamine-1-phosphate N-acetyltransferase: EW14_0656.

The pathway described above: O-Antigen nucleotide sugar biosynthesis - Prochlorococcus sp. MIT 0604
KEGG pathway prc00541
Class: Metabolism > Glycan biosynthesis and metabolism

Modules complete in this genome
  GDP-L-Fuc biosynthesis, GDP-Man => GDP-L-Fuc (M01016)
